Target: A6JXU5
Organism: Rattus norvegicus (translated from human by orthology)
Identifier: A6JXU5

Regulation collected from pathway and interaction resources:
- Camk2g acts on A6JXU5 [HINT, HPRD, PhosphoPoint, PhosphoSite, SIGNOR, iPTMnet; PMID 9115241, 9677319, 7876254]
- Csnk2a1 (Casein kinase II subunit alpha) acts on A6JXU5 [HPRD, PhosphoPoint, PhosphoSite, SIGNOR, iPTMnet, phosphoELM; PMID 7876254, 9677319]
- Prkaca acts on A6JXU5 [BioGRID, HINT, HPRD, PhosphoPoint, PhosphoSite, SIGNOR, iPTMnet; PMID 7876254, 9677319]
- Prkca acts on A6JXU5 [HINT, HPRD, PhosphoPoint, PhosphoSite, SIGNOR, iPTMnet, phosphoELM; PMID 7876254, 9677319]
- Prkcb (Protein kinase C beta type) acts on A6JXU5 [HPRD, PhosphoPoint, PhosphoSite, SIGNOR, iPTMnet, phosphoELM; PMID 7876254, 9677319]
- Csnk2a2 acts on A6JXU5 [HPRD, PhosphoPoint, PhosphoSite, phosphoELM; PMID 9677319]
- Signalling regulators without a cited paper, each acts on A6JXU5: Camk2a [HPRD, PhosphoSite, iPTMnet]
- Signalling regulators without a cited paper, each activates A6JXU5: Tp63 [Wang]
- Egr1 induces transcription of A6JXU5 [ExTRI, NTNU.Curated, PAZAR, DoRothEA confidence D; PMID 21559360, 20690147]
- A0A0G2JSI8 regulates transcription of A6JXU5 [HTRIdb; PMID 20610535]
- A6IUK8 regulates transcription of A6JXU5 [HTRIdb; PMID 21245298]
- Binding partners, no direction known: Ccndbp1 [IntAct, Lit-BM-17; PMID 20460530]